IMP biosynthesis via de novo pathway in Thauera aromatica K172

Class: Purine metabolism. Proteins placed by automatic annotation (unreviewed entries).

Sub-pathway: IMP from 5-formamido-1-(5-phospho-D-ribosyl)imidazole-4-carboxamide
Step 1 of 1: IMP cyclohydrolase (EC 3.5.4.10); phosphoribosylaminoimidazolecarboxamide formyltransferase (EC 2.1.2.3). Genes: purH (Tharo_1565, A0A2R4BMD5)
  IMP + H2O = 5-formamido-1-(5-phospho-D-ribosyl)imidazole-4-carboxamide [RHEA:18445]
  (6R)-10-formyltetrahydrofolate + 5-amino-1-(5-phospho-beta-D-ribosyl)imidazole-4-carboxamide = 5-formamido-1-(5-phospho-D-ribosyl)imidazole-4-carboxamide + (6S)-5,6,7,8-tetrahydrofolate [RHEA:22192]

Sub-pathway: N(1)-(5-phospho-D-ribosyl)glycinamide from 5-phospho-alpha-D-ribose 1-diphosphate
Step 1 of 2: amidophosphoribosyltransferase (EC 2.4.2.14). Genes: purF (Tharo_1195, A0A2R4BLC0)
  5-phospho-beta-D-ribosylamine + L-glutamate + diphosphate = 5-phospho-alpha-D-ribose 1-diphosphate + L-glutamine + H2O [RHEA:14905]
Step 2 of 2: phosphoribosylamine--glycine ligase (EC 6.3.4.13). Genes: purD (Tharo_1564, A0A2R4BMC5)
  5-phospho-beta-D-ribosylamine + glycine + ATP = N(1)-(5-phospho-beta-D-ribosyl)glycinamide + ADP + phosphate + H(+) [RHEA:17453]

Sub-pathway: N(2)-formyl-N(1)-(5-phospho-D-ribosyl)glycinamide from N(1)-(5-phospho-D-ribosyl)glycinamide (10-formyl THF route)
Step 1 of 1: phosphoribosylglycinamide formyltransferase 1 (EC 2.1.2.2). Genes: purN (Tharo_1081, A0A2R4BL18)
  N(1)-(5-phospho-beta-D-ribosyl)glycinamide + (6R)-10-formyltetrahydrofolate = N(2)-formyl-N(1)-(5-phospho-beta-D-ribosyl)glycinamide + (6S)-5,6,7,8-tetrahydrofolate + H(+) [RHEA:15053]

Sub-pathway: 5-amino-1-(5-phospho-D-ribosyl)imidazole from N(2)-formyl-N(1)-(5-phospho-D-ribosyl)glycinamide
Step 1 of 2: phosphoribosylformylglycinamidine synthase (EC 6.3.5.3). Genes: purL (Tharo_2634, A0A2R4BQA9)
  N(2)-formyl-N(1)-(5-phospho-beta-D-ribosyl)glycinamide + L-glutamine + ATP + H2O = 2-formamido-N(1)-(5-O-phospho-beta-D-ribosyl)acetamidine + L-glutamate + ADP + phosphate + H(+) [RHEA:17129]
Step 2 of 2: phosphoribosylformylglycinamidine cyclo-ligase (EC 6.3.3.1). Genes: purM (Tharo_2489, A0A2R4BPX7)
  2-formamido-N(1)-(5-O-phospho-beta-D-ribosyl)acetamidine + ATP = 5-amino-1-(5-phospho-beta-D-ribosyl)imidazole + ADP + phosphate + H(+) [RHEA:23032]

Sub-pathway: 5-amino-1-(5-phospho-D-ribosyl)imidazole-4-carboxylate from 5-amino-1-(5-phospho-D-ribosyl)imidazole (N5-CAIR route)
Step 1 of 2: 5-(carboxyamino)imidazole ribonucleotide synthase (EC 6.3.4.18). Genes: purK (Tharo_2621, A0A2R4BQL7)
  5-amino-1-(5-phospho-beta-D-ribosyl)imidazole + hydrogencarbonate + ATP = 5-carboxyamino-1-(5-phospho-D-ribosyl)imidazole + ADP + phosphate + 2 H(+) [RHEA:19317]
Step 2 of 2: 5-(carboxyamino)imidazole ribonucleotide mutase (EC 5.4.99.18). Genes: purE (Tharo_2622, A0A2R4BQA0)
  5-carboxyamino-1-(5-phospho-D-ribosyl)imidazole + H(+) = 5-amino-1-(5-phospho-D-ribosyl)imidazole-4-carboxylate [RHEA:13193]

Sub-pathway: 5-amino-1-(5-phospho-D-ribosyl)imidazole-4-carboxamide from 5-amino-1-(5-phospho-D-ribosyl)imidazole-4-carboxylate
Step 1 of 2: phosphoribosylaminoimidazolesuccinocarboxamide synthase (EC 6.3.2.6). Genes: purC (Tharo_2438, A0A2R4BPS0)
  5-amino-1-(5-phospho-D-ribosyl)imidazole-4-carboxylate + L-aspartate + ATP = (2S)-2-[5-amino-1-(5-phospho-beta-D-ribosyl)imidazole-4-carboxamido]succinate + ADP + phosphate + 2 H(+) [RHEA:22628]
Step 2 of 2: adenylosuccinate lyase (EC 4.3.2.2). Genes: Tharo_0966 (A0A2R4BKQ2)
  N(6)-(1,2-dicarboxyethyl)-AMP = fumarate + AMP [RHEA:16853]
  (2S)-2-[5-amino-1-(5-phospho-beta-D-ribosyl)imidazole-4-carboxamido]succinate = 5-amino-1-(5-phospho-beta-D-ribosyl)imidazole-4-carboxamide + fumarate [RHEA:23920]

Sub-pathway: formate from 10-formyl-5,6,7,8-tetrahydrofolate
Step 1 of 1: formyltetrahydrofolate deformylase (EC 3.5.1.10). Genes: purU (Tharo_3110, A0A2R4BRM3)
  (6R)-10-formyltetrahydrofolate + H2O = (6S)-5,6,7,8-tetrahydrofolate + formate + H(+) [RHEA:19833]
